A KEGG organism pathway
Organism: Nicotiana tabacum (common tobacco) (Eukaryotes > Plants > Eudicots > Nightshade family)
Projected from a reference pathway through KEGG orthologs, so not all of it need apply to this organism.

Reactions
  Phosphatidylcholine => Linoleate. Phosphatidylcholine + H2O <=> 1-Acyl-sn-glycero-3-phosphocholine + Linoleate (R07064, EC 3.1.1.4). Catalysed by secretory phospholipase A2: 107799736, t2pla2 (107816804); TAG lipase / steryl ester hydrolase / phospholipase A2 / LPA acyltransferase: 107776305, 107786500, 107786666, 107807884.
  Linoleate => (9Z,11E)-(13S)-13-Hydroperoxyoctadeca-9,11-dienoic acid. Linoleate + Oxygen <=> (9Z,11E)-(13S)-13-Hydroperoxyoctadeca-9,11-dienoic acid (R03626, EC 1.13.11.12). Catalysed by lipoxygenase: 107771567, 107775404, 107794389, 107800317, 107800325, ACRE44 (107814671), 107820064, 107828143, 107829038, 107829039.
  Linoleate => 9(S)-HPODE. Linoleate + Oxygen <=> 9(S)-HPODE (R07057, EC 1.13.11.58). Catalysed by linoleate 9S-lipoxygenase: 107760301, 107761738, 107763327, 107763616, LOX (107770253), 107784700, 107803018, Lox1 (107806322), 107806327, 107820148, 107821968, 107822679, 107830098, 107830099.

Name of this pathway: Linoleic acid metabolism - Nicotiana tabacum (common tobacco)
KEGG pathway nta00591
Class: Metabolism > Lipid metabolism
